A KEGG organism pathway
Organism: Rufibacter radiotolerans (Prokaryotes > Bacteria > Bacteroidota > Rufibacter)
Projected from a reference pathway through KEGG orthologs, so not all of it need apply to this organism.
Only part of this genome's gene assignments is listed here.

Reactions:
* Homogentisate => 4-Maleylacetoacetate. Homogentisate + Oxygen <=> 4-Maleylacetoacetate (R02519, EC 1.13.11.5). Catalysed by homogentisate 1,2-dioxygenase: TH63_15895.
* 4-Fumarylacetoacetate => Fumarate + Acetoacetate. Acetoacetate + Fumarate <=> 4-Fumarylacetoacetate + H2O (R01364, EC 3.7.1.2). Catalysed by fumarylacetoacetase: TH63_12990.
* Acrylamide => Acrylic acid. Acrylic acid + Ammonia <=> Acrylamide + H2O (R05551, EC 3.5.1.4). Catalysed by amidase: TH63_04735.
* 3-Vinylcatechol => 2-Hydroxy-6-oxoocta-2,4,7-trienoate. 3-Vinylcatechol + Oxygen <=> 2-Hydroxy-6-oxoocta-2,4,7-trienoate (R05404, EC 1.13.11.2). Catalysed by catechol 2,3-dioxygenase: TH63_03695.
* 2-Phenylacetamide => Phenylacetic acid. 2-Phenylacetamide + H2O <=> Phenylacetic acid + Ammonia (R02540, EC 3.5.1.4). Catalysed by amidase: TH63_04735.

This pathway is Styrene degradation - Rufibacter radiotolerans.
KEGG pathway ruf00643
Class: Metabolism > Xenobiotics biodegradation and metabolism
